Pyruvate metabolism in Bacteroides graminisolvens DSM 19988
Subsystem of AGORA2 Bacteroides graminisolvens DSM 19988, a genome-scale metabolic model of Bacteroides graminisolvens DSM 19988, version 2.01. It holds 14 reactions and 15 genes.

reaction | equation | compartment | EC | gene rule | PMID
acetate kinase | Acetate + ATP <-> Acetyl phosphate + ADP | cytosol | 2.7.2.1 | g.207058.CDS.373 | -
phosphotransacetylase | Acetyl-CoA + hydrogenphosphate <-> Acetyl phosphate + Coenzyme A | cytosol | 2.3.1.8 | g.207058.CDS.533 | -
alcohol dehydrogenase (glycerol) | D-Glyceraldehyde + proton + Nicotinamide adenine dinucleotide - reduced <-> Glycerol + Nicotinamide adenine dinucleotide | cytosol | 1.1.1.1 | g.207058.CDS.1832 | -
D-Lactate dehydrogenase irreversible | 2 Ferricytochrome c + D-lactate -> 2 Ferrocytochrome C + 2 proton + Pyruvate | cytosol | 1.1.2.4, 1.1.2.5 | g.207058.CDS.1401 | -
D-Lactate Dehydrogenase | D-lactate + Nicotinamide adenine dinucleotide <-> proton + Nicotinamide adenine dinucleotide - reduced + Pyruvate | cytosol | 1.1.1.28 | g.207058.CDS.1401 or g.207058.CDS.1401 | -
pyruvate formate lyase | Coenzyme A + Pyruvate -> Acetyl-CoA + Formate | cytosol | 2.3.1.54 | g.207058.CDS.1654 or (g.207058.CDS.1609 or g.207058.CDS.2173) | -
Acetyl-CoA:carbon-dioxide ligase (ADP-forming) | Acetyl-CoA + Carboxybiotin-carboxyl-carrier protein -> Holocarboxylase (biotin covalent bound to Lys residue of apoC) + Malonyl-CoA | cytosol | 6.4.1.2 | g.207058.CDS.1220 and g.207058.CDS.1220 | -
Pyruvate-flavodoxin oxidoreductase (EC 1.2.7.-) | Acetyl-CoA + Carbon dioxide + Reduced ferredoxin <-> Coenzyme A + Oxidized ferredoxin + proton + Pyruvate | cytosol | 1.2.7.1 | g.207058.CDS.2526 or g.207058.CDS.2918 | -
S lactate acetaldehyde lyase formate forming | L-lactate -> Acetaldehyde + Formate | cytosol | - | g.207058.CDS.889 | -
Lactaldehyde reductase (glycolaldehyde) | glycolaldehyde + proton + Nicotinamide adenine dinucleotide - reduced <-> 1,2-Ethanediol + Nicotinamide adenine dinucleotide | cytosol | - | g.207058.CDS.2203 | -
D-lactate dehydrogenase | D-lactate + Ubiquinone-8 -> Pyruvate + Ubiquinol-8 | cytosol | 1.1.2.4 | g.207058.CDS.1401 | -
Malic Enzyme (NADP) | L-malate + Nicotinamide adenine dinucleotide phosphate -> Carbon dioxide + Nicotinamide adenine dinucleotide phosphate - reduced + Pyruvate | cytosol | 1.1.1.40 | g.207058.CDS.2247 | -
Methylglyoxal Synthase | Dihydroxyacetone phosphate -> methylglyoxal + hydrogenphosphate | cytosol | 4.2.3.3 | g.207058.CDS.1052 | -
Lactoylglutathione Lyase | Reduced glutathione + methylglyoxal -> (R)-S-lactoylglutathionate(1-) | cytosol | 4.4.1.5 | g.207058.CDS.1090 | -